Organism: Aspergillus vadensis CBS 113365. Proteins placed by automatic annotation (unreviewed entries).

Member: acyl-CoA oxidase (EC 1.3.3.6). Genes: BO88DRAFT_406292 (A0A319BAB5)
  a 2,3-saturated acyl-CoA + O2 = a (2E)-enoyl-CoA + H2O2 [RHEA:38959]

Pathway: peroxisomal fatty acid beta-oxidation (lipid metabolism) in Aspergillus vadensis CBS 113365.
